Organism: Pseudoalteromonas porphyrae. Proteins placed by automatic annotation (unreviewed entries).

Sub-pathway: lipid IV(A) from (3R)-3-hydroxytetradecanoyl-[acyl-carrier-protein] and UDP-N-acetyl-alpha-D-glucosamine
Step 1 of 6: acyl-[acyl-carrier-protein]--UDP-N-acetylglucosamine O-acyltransferase (EC 2.3.1.129). Genes: lpxA (ADS77_15125, A0A0N0LXU6)
  a (3R)-hydroxyacyl-[ACP] + UDP-N-acetyl-alpha-D-glucosamine = a UDP-3-O-[(3R)-3-hydroxyacyl]-N-acetyl-alpha-D-glucosamine + holo-[ACP] [RHEA:67812]
Step 2 of 6: UDP-3-O-acyl-N-acetylglucosamine deacetylase (EC 3.5.1.108). Genes: lpxC (ADS77_01975, A0A0N1EN07)
  a UDP-3-O-[(3R)-3-hydroxyacyl]-N-acetyl-alpha-D-glucosamine + H2O = a UDP-3-O-[(3R)-3-hydroxyacyl]-alpha-D-glucosamine + acetate [RHEA:67816]
Step 4 of 6: UDP-2,3-diacylglucosamine diphosphatase (EC 3.6.1.54). Genes: lpxH (ADS77_14010, A0A0N0LYI2)
  UDP-2-N,3-O-bis[(3R)-3-hydroxytetradecanoyl]-alpha-D-glucosamine + H2O = 2-N,3-O-bis[(3R)-3-hydroxytetradecanoyl]-alpha-D-glucosaminyl 1-phosphate + UMP + 2 H(+) [RHEA:25213]
Step 6 of 6: tetraacyldisaccharide 4'-kinase (EC 2.7.1.130). Genes: lpxK (ADS77_03975, A0A0N1MWA6)
  a lipid A disaccharide + ATP = a lipid IVA + ADP + H(+) [RHEA:67840]

Pathway: lipid IV(A) biosynthesis (glycolipid biosynthesis) in Pseudoalteromonas porphyrae.
